A KEGG organism pathway
Organism: Pseudomonas mucidolens (Prokaryotes > Bacteria > other Gammaproteobacteria > Pseudomonas)
The steps and any description are KEGG's general ones. This genome's genes are matched to them by orthology.

Reaction sequence 1
1) Acetyl-CoA + Oxaloacetate <=> Citrate. Citrate + CoA <=> Acetyl-CoA + H2O + Oxaloacetate (R00351, EC 2.3.3.1). Catalysed by citrate synthase: gltA (NCTC8068_03727).
2) Citrate <=> Isocitrate. Citrate <=> cis-Aconitate + H2O (R01325, EC 4.2.1.3). Catalysed by aconitate hydratase: acnA (NCTC8068_01659); aconitate hydratase 2 / 2-methylisocitrate dehydratase: acnB (NCTC8068_02755). Then: Isocitrate <=> cis-Aconitate + H2O (R01900, EC 4.2.1.3). Catalysed by aconitate hydratase: acnA; aconitate hydratase 2 / 2-methylisocitrate dehydratase: acnB. Alternatively: Citrate <=> Isocitrate (R01324, EC 4.2.1.3). Catalysed by aconitate hydratase: acnA; aconitate hydratase 2 / 2-methylisocitrate dehydratase: acnB.
3) Isocitrate => 2-Oxoglutarate. Isocitrate + NADP+ <=> Oxalosuccinate + NADPH + H+ (R01899, EC 1.1.1.42). Catalysed by isocitrate dehydrogenase: icd (NCTC8068_03061), icd2 (NCTC8068_03063). Then: Oxalosuccinate <=> 2-Oxoglutarate + CO2 (R00268, EC 1.1.1.42). Catalysed by isocitrate dehydrogenase: icd, icd2. Alternatively: Isocitrate + NADP+ <=> 2-Oxoglutarate + CO2 + NADPH + H+ (R00267, EC 1.1.1.42). Catalysed by isocitrate dehydrogenase: icd, icd2.
4) 2-Oxoglutarate + Enzyme N6-(lipoyl)lysine => [Dihydrolipoyllysine-residue succinyltransferase] S-succinyldihydrolipoyllysine. 2-Oxoglutarate + Thiamin diphosphate <=> 3-Carboxy-1-hydroxypropyl-ThPP + CO2 (R00621, EC 1.2.4.2). Catalysed by 2-oxoglutarate dehydrogenase E1 component: sucA (NCTC8068_03721). Then: 3-Carboxy-1-hydroxypropyl-ThPP + Enzyme N6-(lipoyl)lysine <=> [Dihydrolipoyllysine-residue succinyltransferase] S-succinyldihydrolipoyllysine + Thiamin diphosphate (R03316, EC 1.2.4.2). Catalysed by 2-oxoglutarate dehydrogenase E1 component: sucA. Alternatively: 2-Oxoglutarate + Enzyme N6-(lipoyl)lysine <=> [Dihydrolipoyllysine-residue succinyltransferase] S-succinyldihydrolipoyllysine + CO2 (R01700, EC 1.2.4.2). Catalysed by 2-oxoglutarate dehydrogenase E1 component: sucA.
5) [Dihydrolipoyllysine-residue succinyltransferase] S-succinyldihydrolipoyllysine <=> Succinyl-CoA + Enzyme N6-(dihydrolipoyl)lysine. Succinyl-CoA + Enzyme N6-(dihydrolipoyl)lysine <=> CoA + [Dihydrolipoyllysine-residue succinyltransferase] S-succinyldihydrolipoyllysine (R02570, EC 2.3.1.61). Catalysed by 2-oxoglutarate dehydrogenase E2 component (dihydrolipoamide succinyltransferase): sucB (NCTC8068_03720).
6) Enzyme N6-(dihydrolipoyl)lysine <=> Enzyme N6-(lipoyl)lysine. Enzyme N6-(dihydrolipoyl)lysine + NAD+ <=> Enzyme N6-(lipoyl)lysine + NADH + H+ (R07618, EC 1.8.1.4). Catalysed by dihydrolipoyl dehydrogenase: bkdC (NCTC8068_03204), lpdG (NCTC8068_03719).
7) Succinyl-CoA <=> Succinate. ATP + Succinate + CoA <=> ADP + Orthophosphate + Succinyl-CoA (R00405, EC 6.2.1.5). Catalysed by succinyl-CoA synthetase alpha subunit: sucD (NCTC8068_03716); succinyl-CoA synthetase beta subunit: sucC (NCTC8068_03717). Alternatively: Succinyl-CoA + Acetate <=> Acetyl-CoA + Succinate (R10343, EC 2.8.3.18). Catalysed by succinyl-CoA:acetate CoA-transferase: scpC (NCTC8068_00107).
8) Succinate <=> Fumarate. Quinone + Succinate <=> Hydroquinone + Fumarate (R02164, EC 1.3.5.1). Catalysed by succinate dehydrogenase flavoprotein subunit: sdhA (NCTC8068_03724); succinate dehydrogenase iron-sulfur subunit: sdhB (NCTC8068_03723); succinate dehydrogenase cytochrome b subunit: sdhC (NCTC8068_03726); succinate dehydrogenase membrane anchor subunit: sdhD (NCTC8068_03725).
9) Fumarate <=> (S)-Malate. (S)-Malate <=> Fumarate + H2O (R01082, EC 4.2.1.2). Catalysed by fumarate hydratase, class I: fumA (NCTC8068_04124); fumarate hydratase, class II: fumC-1 (NCTC8068_01746), fumC_2 (NCTC8068_04430).
10) (S)-Malate => Oxaloacetate. (S)-Malate + Quinone <=> Oxaloacetate + Hydroquinone (R00361, EC 1.1.5.4). Catalysed by malate dehydrogenase (quinone): mqo_2 (NCTC8068_03524), mqo (NCTC8068_04401).

Reaction sequence 2
1) Pyruvate + Thiamin diphosphate => 2-(alpha-Hydroxyethyl)thiamine diphosphate. Pyruvate + Thiamin diphosphate <=> 2-(alpha-Hydroxyethyl)thiamine diphosphate + CO2 (R00014, EC 1.2.4.1). Catalysed by pyruvate dehydrogenase E1 component: aceE (NCTC8068_00467).
2) 2-(alpha-Hydroxyethyl)thiamine diphosphate + Enzyme N6-(lipoyl)lysine <=> [Dihydrolipoyllysine-residue acetyltransferase] S-acetyldihydrolipoyllysine + Thiamin diphosphate (R03270, EC 1.2.4.1). Catalysed by pyruvate dehydrogenase E1 component: aceE.
3) [Dihydrolipoyllysine-residue acetyltransferase] S-acetyldihydrolipoyllysine <=> Acetyl-CoA + Enzyme N6-(dihydrolipoyl)lysine. Acetyl-CoA + Enzyme N6-(dihydrolipoyl)lysine <=> CoA + [Dihydrolipoyllysine-residue acetyltransferase] S-acetyldihydrolipoyllysine (R02569, EC 2.3.1.12). Catalysed by pyruvate dehydrogenase E2 component (dihydrolipoyllysine-residue acetyltransferase): aceF (NCTC8068_00466).
  Alternative to steps 1-3: Pyruvate => Acetyl-CoA. Pyruvate + CoA + NAD+ <=> Acetyl-CoA + CO2 + NADH + H+ (R00209, EC 1.2.1.104). Catalysed by pyruvate dehydrogenase E1 component: aceE; dihydrolipoyl dehydrogenase: bkdC, lpdG; pyruvate dehydrogenase E2 component (dihydrolipoyllysine-residue acetyltransferase): aceF.
4) Enzyme N6-(dihydrolipoyl)lysine <=> Enzyme N6-(lipoyl)lysine. Reaction R07618 (bkdC, lpdG), as in step 6 of reaction sequence 1.

Further reactions
  Oxaloacetate => Phosphoenolpyruvate. ATP + Oxaloacetate <=> ADP + Phosphoenolpyruvate + CO2 (R00341, EC 4.1.1.49). Catalysed by phosphoenolpyruvate carboxykinase (ATP): pckA (NCTC8068_00268).
  Pyruvate => Oxaloacetate. ATP + Pyruvate + HCO3- <=> ADP + Orthophosphate + Oxaloacetate (R00344, EC 6.4.1.1). Catalysed by pyruvate carboxylase subunit A: cfiB (NCTC8068_05377); pyruvate carboxylase subunit B: cfiA (NCTC8068_05376).

The pathway described above: Citrate cycle (TCA cycle) - Pseudomonas mucidolens
KEGG pathway pmud00020
Class: Metabolism > Carbohydrate metabolism

Modules complete in this genome
  Citrate cycle, first carbon oxidation, oxaloacetate => 2-oxoglutarate (M00010)
  Citrate cycle, second carbon oxidation, 2-oxoglutarate => oxaloacetate (M00011)
  Gluconeogenesis, oxaloacetate => fructose-6P (M00003)
  Citrate cycle (TCA cycle, Krebs cycle) (M00009)
  Pyruvate oxidation, pyruvate => acetyl-CoA (M00307)
  Methylcitrate cycle (M00982)
